AGORA2 Eggerthella lenta 1160AFAA: Fructose and mannose metabolism
Organism: Eggerthella lenta 1160AFAA
7 reactions and 14 genes.

reaction | equation | compartment | EC | gene rule | PMID
ETLPT: ATP:erythritol 4-phosphotransferase | ATP + Erythritol <-> ADP + D-Erythritol 4-phosphate | cytosol | - | Eggerthella_lenta_1160AFAABroad.CDS.2919_CDS or Eggerthella_lenta_1160AFAABroad.CDS.2919 | -
FBA2: D-Fructose 1-Phosphate D-Glyceraldehyde-3-Phosphate-Lyase | D-Fructose 1-phosphate <-> Dihydroxyacetone phosphate + D-Glyceraldehyde | cytosol | 4.1.2.13 | Eggerthella_lenta_1160AFAABroad.CDS.3386_CDS or Eggerthella_lenta_1160AFAABroad.CDS.3386 | -
RMPA: Rhamnulose-1-phosphate aldolase | L-Rhamnulose 1-phosphate <-> Dihydroxyacetone phosphate + (S)-lactaldehyde | cytosol | 4.1.2.19 | Eggerthella_lenta_1160AFAABroad.CDS.2826_CDS or Eggerthella_lenta_1160AFAABroad.CDS.2826 | -
FBP26: Fructose-2, 6-Bisphosphate 2-Phosphatase | beta-D-fructofuranose 2,6-bisphosphate(4-) + Water -> D-Fructose 6-phosphate + hydrogenphosphate | cytosol | 3.1.3.46 | Eggerthella_lenta_1160AFAABroad.CDS.484 or Eggerthella_lenta_1160AFAABroad.CDS.484_CDS | -
SBTPD: sorbitol-6-phosphate dehydrogenase | Nicotinamide adenine dinucleotide + D-Sorbitol 6-phosphate <-> D-Fructose 6-phosphate + proton + Nicotinamide adenine dinucleotide - reduced | cytosol | 1.1.1.140 | (Eggerthella_lenta_1160AFAABroad.CDS.1879_CDS or Eggerthella_lenta_1160AFAABroad.CDS.1879) or (Eggerthella_lenta_1160AFAABroad.CDS.1879 or Eggerthella_lenta_1160AFAABroad.CDS.1879_CDS) | -
SCALDOR: salicylaldehyde:NAD+ oxidoreductase | Water + Nicotinamide adenine dinucleotide + Salicylaldehyde <-> 2 proton + Nicotinamide adenine dinucleotide - reduced + Salicylic acid, o-Hydroxybenzoic acid | cytosol | - | Eggerthella_lenta_1160AFAABroad.CDS.2102 or Eggerthella_lenta_1160AFAABroad.CDS.2102_CDS | -
XYLI2: xylose isomerase | D-glucose <-> D-Fructose | cytosol | 5.3.1.5 | Eggerthella_lenta_1160AFAABroad.CDS.549_CDS or Eggerthella_lenta_1160AFAABroad.CDS.549 | -

Genes: Eggerthella_lenta_1160AFAABroad.CDS.2919_CDS, Eggerthella_lenta_1160AFAABroad.CDS.2919, Eggerthella_lenta_1160AFAABroad.CDS.3386_CDS, Eggerthella_lenta_1160AFAABroad.CDS.3386, Eggerthella_lenta_1160AFAABroad.CDS.484, Eggerthella_lenta_1160AFAABroad.CDS.484_CDS, Eggerthella_lenta_1160AFAABroad.CDS.2826_CDS, Eggerthella_lenta_1160AFAABroad.CDS.2826, Eggerthella_lenta_1160AFAABroad.CDS.1879_CDS, Eggerthella_lenta_1160AFAABroad.CDS.1879, Eggerthella_lenta_1160AFAABroad.CDS.2102, Eggerthella_lenta_1160AFAABroad.CDS.2102_CDS, Eggerthella_lenta_1160AFAABroad.CDS.549_CDS, Eggerthella_lenta_1160AFAABroad.CDS.549